XMP biosynthesis via de novo pathway in Peribacillus muralis

Class: Purine metabolism. Proteins placed by automatic annotation (unreviewed entries).

Sub-pathway: XMP from IMP
Step 1 of 1: IMP dehydrogenase (EC 1.1.1.205). Genes: guaB (ABE28_000020, A0A1B3XHU9)
  IMP + NAD(+) + H2O = XMP + NADH + H(+) [RHEA:11708]
